Target: Zfp438
Organism: Mus musculus (translated from human by orthology)
Evidence: text mining, prediction, high-throughput screens or automatic expansion of pathway diagrams; not curated as such by hand
Identifier: Q8BFX2

Text-mined or predicted regulation:
Esr1 (Estrogen receptor) regulates transcription of Zfp438 [HTRIdb, PAZAR, DoRothEA confidence D; PMID 18414489]
Transcription factors without a cited paper, each regulates transcription of Zfp438: Bmal1, Elf3, Hoxb13, Irf1, Klf4, Klf6, Otx2, Runx2, Sox10 [ReMap, DoRothEA confidence D]; Cebpa, Ctcf, E2f1, Egr1, Ets1, Foxa1, Foxp1, Gata2, Gata3, Mitf, Prdm14, Sox2, Stat1, Tal1, Tfap2c, Vdr [PAZAR, DoRothEA confidence D]; Fos [ENCODE-proximal, PAZAR, ReMap, DoRothEA confidence B]; Hnf1b [HOCOMOCO, JASPAR, ReMap, DoRothEA confidence C]; Jun [ENCODE-proximal, JASPAR, ReMap, DoRothEA confidence C]; Rela [JASPAR, ReMap, DoRothEA confidence C]; Stat5b [ARACNe-GTEx, ReMap, DoRothEA confidence C]